Gluconeogenesis in Apibacter raozihei HY041

Genome GCF_004014855.1 (Bacteroidota); 3 of 6 orthologous groups present.

- PpsA, Phosphoenolpyruvate synthase/pyruvate phosphate dikinase (COG0574; EC 2.7.9.1;EC 2.7.9.2): EOV51_RS00580 (WP_128148787.1, 985 aa)
- PckA, Phosphoenolpyruvate carboxykinase, ATP-dependent (COG1866; EC 4.1.1.49): EOV51_RS13980 (WP_128153146.1, 530 aa)
- Fbp, Fructose-1,6-bisphosphatase (COG0158; EC 3.1.3.11): EOV51_RS04315 (WP_128150211.1, 335 aa)
Not found in this genome: PckG (COG1274), FbpC (COG3855), SuhB (COG0483)
